cytokinin-O-glucosides biosynthesis

Organism: Setaria italica
Source: SetariaCyc table of 20230103 (computationally predicted pathway/genome database)

Steps:
1. UDP-α-D-glucose + dihydrozeatin-9-N-glucoside => H+ + dihydrozeatin-9-N-glucoside-O-glucoside + UDP (EC 2.4.1; RXN-4737)
   no enzyme is linked to this step in the database
2. UDP-α-D-glucose + cis-zeatin => cis-zeatin-O-glucoside + H+ + UDP (EC 2.4.1.215; RXN-4735)
   enzyme: UDP-glucose:cis-zeatin O-β-D-glucosyltransferase, encoded by Seita.5G124200, Seita.5G124300, Seita.9G542000, Seita.9G360600, Seita.9G239700, Seita.1G042000, Seita.1G041700, Seita.1G041900, Seita.1G124700, Seita.1G041600, Seita.1G041500, Seita.7G194700, Seita.7G194300, Seita.7G172100, Seita.7G194200, Seita.7G066700, Seita.7G159300, Seita.7G171900, Seita.7G194900, Seita.7G194800, Seita.7G139300, Seita.7G171800, Seita.7G194600, Seita.7G031700, Seita.4G082400, Seita.4G082500, Seita.4G082100, Seita.8G134800, Seita.2G394900, Seita.2G419800
3. UDP-α-D-glucose + dihydrozeatin => H+ + dihydrozeatin-O-glucoside + UDP (EC 2.4.1; RXN-4726)
   no enzyme is linked to this step in the database
4. UDP-α-D-glucose + trans-zeatin => H+ + trans-zeatin-O-glucoside + UDP (EC 2.4.1.203; RXN-4723)
   enzyme: UDP-glucose:trans-zeatin O-β-D-glucosyltransferase, encoded by Seita.5G124200, Seita.5G124300, Seita.9G360600, Seita.9G239700, Seita.1G042000, Seita.1G041700, Seita.1G041900, Seita.1G124700, Seita.1G041600, Seita.1G041500, Seita.7G172100, Seita.7G171900, Seita.7G171800, Seita.4G082400, Seita.4G082500, Seita.4G082100, Seita.8G134800, Seita.2G394900

Genes (30): Seita.5G124200, Seita.5G124300, Seita.9G542000, Seita.9G360600, Seita.9G239700, Seita.1G042000, Seita.1G041700, Seita.1G041900, Seita.1G124700, Seita.1G041600, Seita.1G041500, Seita.7G194700, Seita.7G194300, Seita.7G172100, Seita.7G194200, Seita.7G066700, Seita.7G159300, Seita.7G171900, Seita.7G194900, Seita.7G194800, Seita.7G139300, Seita.7G171800, Seita.7G194600, Seita.7G031700, Seita.4G082400, Seita.4G082500, Seita.4G082100, Seita.8G134800, Seita.2G394900, Seita.2G419800

Identifier: PWY-2902
Pathway class: Cytokinin Biosynthesis; Metabolic Clusters
Linked pathways: dihydrozeatin-9-N-glucoside -> cytokinins 9-N-glucoside biosynthesis; trans-zeatin -> trans-zeatin biosynthesis; cis-zeatin -> cis-zeatin biosynthesis
Evidence in the reference record: experimental
References: PMID 15342621

Summary (from the reference record of this pathway):
Glucosylation of cytokinins is a well recognized modification that is thought to play an important role in hormonal homeostasis. Several types of cytokinins conjugation exist which render cytokinins inactive: O-xylosylation, O-glucosylation, and N-glucosylation. Zeatin-O-glucoside occurs in all plants examined and is thought to be important in transport, storage, and protection against zeatin oxidases [PMID 4214594]. These suggested role are supported by the findings that O-glucosylation is reversible (these conjugates can be converted back into active cytokinins by β-glucosidases [PMID 8235622]), and the O-glucosides are resistant to cleavage of the N6-side chain by cytokinin oxidases [PMID 12721786]. To date a number of genes encoding UDP-O-glucosyltransferases have been characterized in several plants. The genetic manipulation leading to controlled expression of those enzymes should allow a more precise assessment of the function of O-glucosylated cytokinins in regulating growth and development [PMID 9874810].
